CMP-3-deoxy-D-manno-octulosonate biosynthesis in Alishewanella jeotgali KCTC 22429

Class: Nucleotide-sugar biosynthesis. Proteins placed by automatic annotation (unreviewed entries).

Sub-pathway: CMP-3-deoxy-D-manno-octulosonate from 3-deoxy-D-manno-octulosonate and CTP
Step 1 of 1: 3-deoxy-manno-octulosonate cytidylyltransferase (EC 2.7.7.38). Genes: kdsB (AJE_16764, H3ZIY5)
  3-deoxy-alpha-D-manno-oct-2-ulosonate + CTP = CMP-3-deoxy-beta-D-manno-octulosonate + diphosphate [RHEA:23448]
